Organism: Schrenkiella parvula
Source: MapMan bin assignment (PLAZA 5.0)

Adenylate kinase (10):
Sp2g18340, Sp2g26490, Sp3g00240, Sp4g19570, Sp4g21580, Sp6g12520, Sp7g07210, SpUn0015_0140, SpUn0018_0090, SpUn0050_0020

Guanylate kinase (4):
Sp5g05040, Sp3g05120, Sp6g25400, Sp4g24150

MapMan bin: Nucleotide metabolism > purines > phosphotransfers
Identifier: 6.1.4
Parent bin: Nucleotide metabolism > purines
Child terms with annotated genes: Nucleotide metabolism > purines > phosphotransfers > adenylate kinase (10); Nucleotide metabolism > purines > phosphotransfers > guanylate kinase (4)
